Pyridoxine 5'-phosphate biosynthesis in Francisella uliginis

Class: Cofactor biosynthesis. Proteins placed by automatic annotation (unreviewed entries).

Sub-pathway: pyridoxine 5'-phosphate from D-erythrose 4-phosphate
Step 3 of 5: phosphoserine transaminase (EC 2.6.1.52). Genes: serC (F7310_05805, A0A1L4BSS4)
  O-phospho-L-serine + 2-oxoglutarate = 3-phosphooxypyruvate + L-glutamate [RHEA:14329]
  4-(phosphooxy)-L-threonine + 2-oxoglutarate = (R)-3-hydroxy-2-oxo-4-phosphooxybutanoate + L-glutamate [RHEA:16573]
